Pathway: Selenocompound metabolism - Tateyamaria sp. SN3-11
KEGG pathway tate00450
Organism: Tateyamaria sp. SN3-11 (Prokaryotes > Bacteria > Alphaproteobacteria > Tateyamaria)
Derived from the reference map by orthology, which does not show that the pathway is active here.
Only part of this genome's gene assignments is listed here.
Class: Metabolism > Metabolism of other amino acids

Reactions
* L-Selenocystathionine => Selenohomocysteine. L-Selenocystathionine + H2O <=> Selenohomocysteine + Ammonia + Pyruvate (R04941, EC 4.4.1.13). Catalysed by cysteine-S-conjugate beta-lyase: ACMHLQ_15425.
